Organism: Rattus norvegicus (translated from human by orthology)
Evidence: text mining, prediction, high-throughput screens or automatic expansion of pathway diagrams; not curated as such by hand

Text-mined or predicted regulation:
1. A6HC66 regulates transcription of [this gene product] [HTRIdb, PAZAR, DoRothEA confidence D; PMID 19828020]
2. Fos (Protein c-Fos) regulates transcription of [this gene product] [ENCODE-proximal, PAZAR, DoRothEA confidence D; PMID 20139302]
3. Ybx1 induces transcription of [this gene product] [ExTRI; PMID 10809782]
4. Ybx1l1 induces transcription of [this gene product] [ExTRI; PMID 10809782]
5. Transcription factors without a cited paper, each regulates transcription of [this gene product]: A0A0A0MY02, A0A8I5ZJF5, A0A8I6AE94, A0A8I6AMA1, A6HTZ6, A6JIQ4, A6KCI3, Arid3a, Atf2, Atf3, Bhlhe40, Cebpd, Cebpz, Creb3l1, E2f6, Grhl2, Irf3, Kdm5b, Klf5, Maf, Maz, Mbd3, Mnt, Mxi1, Myc, Mynn, Nfatc1, Nrf1, Pax5, Rara, Rbpj, Rxra, Six5, Smad5, Sp4, Srebf1, Thap1, Usf2, Zbtb16, Zfx, Zhx2 [ReMap, DoRothEA confidence D]; A0A8I5ZMQ8, Esr1, Foxa1, Mitf, Tfap2c [PAZAR, DoRothEA confidence D]; Arid2 [ARACNe-GTEx, ReMap, DoRothEA confidence C]; E2f4, Egr1, Ets1 [PAZAR, ReMap, DoRothEA confidence B]; Gata2 [JASPAR, PAZAR, DoRothEA confidence C]; Gata3 [HOCOMOCO, JASPAR, PAZAR, DoRothEA confidence C]; Nfkb1 [ARACNe-GTEx, JASPAR, ReMap, DoRothEA confidence B]; Nfya, Nfyb, Nr3c1, Sp2 [ENCODE-proximal]; Sp1 [ENCODE-proximal, ReMap, DoRothEA confidence D]; Znf740 [JASPAR, ReMap, DoRothEA confidence C]

Target: Hnrnpl
Identifier: F1LQ48
Protein name: Heterogeneous nuclear ribonucleoprotein L